Organism: Sutterella wadsworthensis HGA0223. Proteins placed by automatic annotation (unreviewed entries).

Sub-pathway: UMP from uracil
Step 1 of 1: uracil phosphoribosyltransferase (EC 2.4.2.9). Genes: upp (HMPREF1476_02060, S3B907)
  UMP + diphosphate = 5-phospho-alpha-D-ribose 1-diphosphate + uracil [RHEA:13017]

Pathway: UMP biosynthesis via salvage pathway (pyrimidine metabolism) in Sutterella wadsworthensis HGA0223.
